alpha-Linolenic acid metabolism - Chryseobacterium daecheongense
KEGG pathway cdae00592
Organism: Chryseobacterium daecheongense (Prokaryotes > Bacteria > Bacteroidota > Chryseobacterium)
Projected from a reference pathway through KEGG orthologs, so not all of it need apply to this organism.
Class: Metabolism > Lipid metabolism

## Reactions
* 3-Oxo-OPC8-CoA => OPC6-CoA. OPC6-CoA + Acetyl-CoA <=> CoA + 3-Oxo-OPC8-CoA (R07891, EC 2.3.1.16). Catalysed by acetyl-CoA acyltransferase: MUU74_14205.
* 3-Oxo-OPC6-CoA => OPC4-CoA. OPC4-CoA + Acetyl-CoA <=> CoA + 3-Oxo-OPC6-CoA (R07895, EC 2.3.1.16). Catalysed by acetyl-CoA acyltransferase: MUU74_14205.
* 3-Oxo-OPC4-CoA => (+)-7-Isojasmonic acid CoA. (+)-7-Isojasmonic acid CoA + Acetyl-CoA <=> CoA + 3-Oxo-OPC4-CoA (R07899, EC 2.3.1.16). Catalysed by acetyl-CoA acyltransferase: MUU74_14205.
